A KEGG organism pathway
Organism: Culex quinquefasciatus (southern house mosquito) (Eukaryotes > Animals > Insects > Diptera)
Derived from the reference map by orthology, which does not show that the pathway is active here.

Genes
- CpipJ_CPIJ001786: collagen alpha chain [K19721]
- CpipJ_CPIJ006421: conserved hypothetical protein [K08131]
- CpipJ_CPIJ009462: thrombospondin [K04659]
- CpipJ_CPIJ011343: thrombospondin [K04659]
- CpipJ_CPIJ016495: thrombospondin-4 [K04659]
- CpipJ_CPIJ016496: thrombospondin-4 [K04659]
- CpipJ_CPIJ016497: thrombospondin-4 [K04659]
- CpipJ_CPIJ016498: thrombospondin [K04659]
- CpipJ_CPIJ005294: collagen IV alpha 1 chain [K06237]
- CpipJ_CPIJ005295: collagen alpha-2(IV) chain [K06237]
- CpipJ_CPIJ017419: fibulin 1 [K17307]
- CpipJ_CPIJ004341: nidogen [K06826]
- CpipJ_CPIJ018729: conserved hypothetical protein [K16336]
- CpipJ_CPIJ004682: laminin subunit beta-1 [K05637]
- CpipJ_CPIJ004683: laminin alpha-1, 2 chain [K05637]
- CpipJ_CPIJ003164: integrin alpha-PS1 [K06583]
- CpipJ_CPIJ006690: integrin beta-PS [K05719]
- CpipJ_CPIJ011390: talin-1 [K06271]
- CpipJ_CPIJ013873: vinculin [K05700]
- CpipJ_CPIJ005785: actin-87E [K05692]
- CpipJ_CPIJ005786: actin-2 [K05692]
- CpipJ_CPIJ009808: conserved hypothetical protein [K05692]
- CpipJ_CPIJ012090: actin [K05692]
- CpipJ_CPIJ012570: actin-5 [K05692]
- CpipJ_CPIJ012572: actin [K05692]
- CpipJ_CPIJ012573: actin [K05692]
- CpipJ_CPIJ012574: actin [K05692]
- CpipJ_CPIJ016462: actin 1 [K05692]
- CpipJ_CPIJ018999: conserved hypothetical protein [K06265]
- CpipJ_CPIJ004329: 50-kda dystrophin-associated glycoprotein [K27061]
- CpipJ_CPIJ006944: beta-sarcoglycan [K12566]
- CpipJ_CPIJ019554: conserved hypothetical protein [K12563]
- CpipJ_CPIJ005966: sodium/potassium-transporting ATPase alpha chain [K01539; EC 7.2.2.13]
- CpipJ_CPIJ007113: sodium/potassium-dependent ATPase beta-2 subunit [K01540]
- CpipJ_CPIJ007114: sodium/potassium-dependent ATPase beta-2 subunit [K01540]
- CpipJ_CPIJ007115: sodium/potassium-dependent ATPase beta-2 subunit [K01540]
- CpipJ_CPIJ007116: sodium/potassium-dependent ATPase beta-2 subunit [K01540]
- CpipJ_CPIJ011993: sodium/potassium-dependent ATPase beta-2 subunit [K01540]
- CpipJ_CPIJ014790: spectrin alpha chain [K06114]
- CpipJ_CPIJ005422: spectrin beta chain [K06115]
- CpipJ_CPIJ009660: spectrin alpha chain [K06115]
- CpipJ_CPIJ008542: muscle lim protein [K09377]
- CpipJ_CPIJ000848: myosin-2 heavy chain [K17751]
- CpipJ_CPIJ000849: myosin heavy chain [K17751]
- CpipJ_CPIJ000853: myosin heavy chain [K17751]
- CpipJ_CPIJ015899: myosin heavy chain [K10352]
- CpipJ_CPIJ009743: troponin t, invertebrate [K12046]
- CpipJ_CPIJ014296: troponin i [K12044]
- CpipJ_CPIJ013361: tropomyosin-1 [K10373]
- CpipJ_CPIJ013364: tropomyosin invertebrate [K10373]
- CpipJ_CPIJ006894: titin [K12567; EC 2.7.11.1]
- CpipJ_CPIJ006896: titin [K12567; EC 2.7.11.1]
- CpipJ_CPIJ011430: titin [K12567; EC 2.7.11.1]
- CpipJ_CPIJ011271: f-actin capping protein alpha [K10364]
- CpipJ_CPIJ011272: conserved hypothetical protein [K10364]
- CpipJ_CPIJ010373: F-actin capping protein subunit beta [K10365]
- CpipJ_CPIJ019319: F-actin capping protein subunit beta [K10365]
- CpipJ_CPIJ001710: conserved hypothetical protein [K19867]
- CpipJ_CPIJ012054: LIM domain-binding protein [K19867]
- CpipJ_CPIJ016769: tropomodulin [K10370]
- CpipJ_CPIJ004254: conserved hypothetical protein [K23957]
- CpipJ_CPIJ007323: formin 3 [K23958]
- CpipJ_CPIJ002005: disheveled associated activator of morphogenesis [K04512]
- CpipJ_CPIJ002006: disheveled-associated activator of morphogenesis 2 [K04512]
- CpipJ_CPIJ003134: formin 1,2/cappuccino [K02184]
- CpipJ_CPIJ000948: enolase [K01689; EC 4.2.1.11]
- CpipJ_CPIJ004310: enolase [K01689; EC 4.2.1.11]
- CpipJ_CPIJ005519: enolase [K01689; EC 4.2.1.11]
- CpipJ_CPIJ011702: enolase [K01689; EC 4.2.1.11]
- CpipJ_CPIJ014931: enolase [K01689; EC 4.2.1.11]
- CpipJ_CPIJ019528: conserved hypothetical protein [K01689; EC 4.2.1.11]
- CpipJ_CPIJ010503: ankyrin 2,3/unc44 [K09255]
- CpipJ_CPIJ017439: conserved hypothetical protein [K09255]
- CpipJ_CPIJ002582: conserved hypothetical protein [K01490; EC 3.5.4.6]
- CpipJ_CPIJ002583: Ampd2 protein [K01490; EC 3.5.4.6]
- CpipJ_CPIJ000155: conserved hypothetical protein [K27488]
- CpipJ_CPIJ012350: lamin b receptor [K19532; EC 1.3.1.70]
- CpipJ_CPIJ003869: lamin Dm0 [K07611]
- CpipJ_CPIJ010129: lamin [K07611]

This pathway is Cytoskeleton in muscle cells - Culex quinquefasciatus (southern house mosquito).
KEGG pathway cqu04820
Class: Cellular Processes > Cell motility
